One subsystem of Gemmobacter-aquarius (paromita98/RECONSTRUCTION-OF-GENOME-SCALE-METABOLIC-MODEL), a genome-scale metabolic model of Paragemmobacter aquarius: 8 reactions.

1. chitobiose N-acetylglucosaminohydrolase, EC 3.2.1.52, 3.2.1.29, 3.2.1.30
   H2O + Chitobiose => 2 N-Acetyl-D-glucosamine  (cytosol)
   KEGG R00022, R06141; MetaNetX MNXR95628

2. beta-D-Galactosyl-1,4-beta-D-glucosylceramide N-acetylhexosaminohydrolase, EC 3.2.1.52, 3.2.1.29, 3.2.1.30
   H2O + GA2 => LacCer + N-Acetyl-D-chondrosamine  (cytosol)
   KEGG R03492, R06001; MetaNetX MNXR108207

3. Trihexosylceramide N-acetylhexosaminohydrolase, EC 3.2.1.52, 3.2.1.29, 3.2.1.30
   H2O + Globoside => N-Acetyl-D-chondrosamine + Trihexosylceramide  (cytosol)
   KEGG R04184, R05963; MetaNetX MNXR108717

4. N-Acetyl-D-galactosaminyl-(N-acetylneuraminyl)-D-galactosyl-D- glucosylceramide N-acetylhexosaminohydrolase, EC 3.2.1.52, 3.2.1.29, 3.2.1.30
   H2O + GM2 => N-Acetyl-D-chondrosamine + GM3  (cytosol)
   KEGG R04586, R06004; MetaNetX MNXR108983

5. chitobiose N-acetylglucosaminohydrolase, EC 3.2.1.52, 3.2.1.29, 3.2.1.30
   H2O + Chitobiose => 2 N-Acetyl-beta-D-glucosamine  (cytosol)

6. beta-D-Galactosyl-1,4-beta-D-glucosylceramide N-acetylhexosaminohydrolase, EC 3.2.1.52, 3.2.1.29, 3.2.1.30
   H2O + GA2 => LacCer + N-Acetyl-beta-D-galactosamine  (cytosol)

7. Trihexosylceramide N-acetylhexosaminohydrolase, EC 3.2.1.52, 3.2.1.29, 3.2.1.30
   H2O + Globoside => Trihexosylceramide + N-Acetyl-beta-D-galactosamine  (cytosol)

8. N-Acetyl-D-galactosaminyl-(N-acetylneuraminyl)-D-galactosyl-D- glucosylceramide N-acetylhexosaminohydrolase, EC 3.2.1.52, 3.2.1.29, 3.2.1.30
   H2O + GM2 => GM3 + N-Acetyl-beta-D-galactosamine  (cytosol)

Subsystem: chitin degradation III (Serratia)